Organism: Digitaria exilis
Source: MapMan bin assignment (PLAZA 5.0)

Genes assigned to this bin (2):
- Dexi2A01G0017290
- Dexi2B01G0016260

MapMan bin: Photosynthesis > photophosphorylation > chlororespiration > NADH dehydrogenase-like (NDH) complex > subcomplex A > component NdhL
Identifier: 1.1.8.1.2.5
Parent bin: Photosynthesis > photophosphorylation > chlororespiration > NADH dehydrogenase-like (NDH) complex > subcomplex A
